Organism: Lepeophtheirus salmonis. Proteins placed by automatic annotation (unreviewed entries).

Sub-pathway: dUMP from dCTP (dUTP route)
Step 2 of 2: dUTP diphosphatase (EC 3.6.1.23). Genes: LSAA_5259 (A0A7R8H4K2)
  dUTP + H2O = dUMP + diphosphate + H(+) [RHEA:10248]

Pathway: dUMP biosynthesis (pyrimidine metabolism) in Lepeophtheirus salmonis.
